Organism: Corymbia citriodora

Inferred computationally, by protein orthology, from the curated rice pathway; names of forms and residue numbers follow that pathway's proteins.

Steps:

Step 1: glutamate synthesis (NADH dependent) plastidic
Inputs: NADH + H+ + L-Gln + 2OG
Outputs: NAD+ + 2 L-Glu
Compartment: plastid stroma
Catalysed by: gene-BT93_A1255, glutamate synthase (NADH) activity (EC 1.4.1.14)
Where:
  L-Gln = L-glutamine zwitterion
  2OG = 2-oxoglutarate(2-)
  L-Glu = L-glutamate(1-)
Follows, from another pathway: Formation of L-Gln from L-Glu in cytosol

Genes (1): gene-BT93_A1255

Pathway: Glutamate biosynthesis IV
Plant Reactome R-CCI-1119535; GO: L-glutamate biosynthetic process (GO:0097054)

Part of: Amino acid biosynthesis